PpGpp biosynthesis in Actinobacillus indolicus

Class: Purine metabolism. Proteins placed by automatic annotation (unreviewed entries).

Sub-pathway: ppGpp from GDP
Step 1 of 1: guanosine-3',5'-bis(diphosphate) 3'-diphosphatase (EC 3.1.7.2). Genes: spoT (EXH44_04595, A0A4P7CJ45)
  guanosine 3',5'-bis(diphosphate) + H2O = GDP + diphosphate + H(+) [RHEA:14253]
